Amino acid catabolism

Organism: Oryza punctata
Source: Plant Reactome R-OPU-5655124; GO: amino acid catabolic process (GO:0009063)

Inferred computationally, by protein orthology, from the curated rice pathway; names of forms and residue numbers follow that pathway's proteins.

Part of: Amino acid metabolism
Child pathways:
- Asparagine degradation I
- Glutamate degradation
- Lysine degradation I
- Lysine degradation II
- Phenylalanine degradation III
- Threonine degradation
- tyrosine degradation I
- Proline degradation
- Valine degradation
- Cysteine degradation

Genes (sub-pathways included) (54): OPUNC01G11830, OPUNC01G11840, OPUNC01G25710, OPUNC01G37540, OPUNC02G04360, OPUNC02G04760, OPUNC02G06530, OPUNC02G11930, OPUNC02G18850, OPUNC02G24020, OPUNC02G28900, OPUNC02G32320, OPUNC02G34320, OPUNC03G09030, OPUNC03G09380, OPUNC03G13130, OPUNC03G20520, OPUNC03G23040, OPUNC03G29360, OPUNC03G36770, OPUNC04G08650, OPUNC04G12040, OPUNC04G15310, OPUNC04G16470, OPUNC04G18460, OPUNC04G22690, OPUNC04G27580, OPUNC05G01950, OPUNC06G00120, OPUNC06G09970, OPUNC06G12880, OPUNC06G12890, OPUNC06G13160, OPUNC06G22390, OPUNC07G04300, OPUNC07G05560, OPUNC07G18320, OPUNC07G25670, OPUNC07G25880, OPUNC08G05760, OPUNC08G15350, OPUNC09G05580, OPUNC09G09340, OPUNC09G10220, OPUNC09G10270, OPUNC10G16160, OPUNC10G16370, OPUNC11G02290, OPUNC11G06420, OPUNC11G17690, OPUNC12G04880, OPUNC12G05770, OPUNC12G05780, OPUNC12G09690